F511_15732 targets
Dorcoceras hygrometricum, PlantRegMap

Method: promoter scan with the factor's binding motif, no further support

Genes with the motif in their promoter (384):
F511_03120, F511_04087, F511_36500, F511_09219, F511_05031, F511_08252, F511_15190, F511_38703, F511_35597, F511_19553, F511_38746, F511_02529, F511_00855, F511_30103, F511_11746, F511_33172, F511_04558, F511_12207, F511_31745, F511_20856, F511_43680, F511_33928, F511_06531, F511_16085, F511_02751,
F511_33483, F511_40703, F511_33107, F511_10025, F511_31761, F511_10474, F511_30714, F511_17824, F511_05498, F511_14821, F511_39020, F511_28470, F511_35016, F511_05932, F511_25622, F511_38686, F511_34357, F511_00684, F511_20119, F511_09671, F511_10520, F511_00043, F511_08566, F511_04406, F511_03888,
F511_33723, F511_06471, F511_15405, F511_00346, F511_12682, F511_33744, F511_43246, F511_08406, F511_34720, F511_11610, F511_19527, F511_08894, F511_28449, F511_39197, F511_03531, F511_34006, F511_38963, F511_11046, F511_29828, F511_35625, F511_21451, F511_15820, F511_24824, F511_13002, F511_41285,
F511_33042, F511_09664, F511_11974, F511_15723, F511_39289, F511_44057, F511_00813, F511_02998, F511_32527, F511_24888, F511_29852, F511_05595, F511_10870, F511_38689, F511_44332, F511_14446, F511_01519, F511_46672, F511_10577, F511_09505, F511_42308, F511_38990, F511_16017, F511_44415, F511_25007,
F511_20502, F511_03383, F511_47009, F511_10351, F511_19345, F511_05338, F511_14311, F511_11937, F511_05486, F511_17374, F511_15974, F511_12636, F511_24783, F511_42721, F511_12066, F511_30751, F511_40768, F511_08205, F511_02944, F511_35885, F511_42581, F511_05171, F511_06628, F511_28833, F511_05901,
F511_16570, F511_21475, F511_13307, F511_34746, F511_26217, F511_15524, F511_17709, F511_00893, F511_24215, F511_20862, F511_02040, F511_27644, F511_12132, F511_41507, F511_41551, F511_08189, F511_43348, F511_43759, F511_18778, F511_40948, F511_26589, F511_22687, F511_47033, F511_37054, F511_10037,
F511_20214, F511_35219, F511_01006, F511_41505, F511_37663, F511_41026, F511_26543, F511_06505, F511_28789, F511_36079, F511_38296, F511_43162, F511_27542, F511_29926, F511_00127, F511_21217, F511_08261, F511_35648, F511_09711, F511_06896, F511_20359, F511_25978, F511_27650, F511_05011, F511_25623,
F511_12939, F511_06555, F511_40265, F511_15024, F511_34010, F511_03169, F511_40318, F511_20392, F511_20032, F511_42880, F511_32133, F511_00928, F511_05934, F511_24212, F511_18800, F511_18801, F511_24271, F511_15966, F511_16793, F511_30120, F511_30021, F511_12489, F511_18265, F511_42044, F511_32915,
F511_45361, F511_44862, F511_10309, F511_24170, F511_20775, F511_35958, F511_01954, F511_10232, F511_01857, F511_23387, F511_14345, F511_17063, F511_30389, F511_09950, F511_23906, F511_10785, F511_26584, F511_42496, F511_15476, F511_42205, F511_41731, F511_24778, F511_35492, F511_43370, F511_05283,
F511_20840, F511_41834, F511_02949, F511_31097, F511_02705, F511_24498, F511_27226, F511_16235, F511_01611, F511_01278, F511_10925, F511_28480, F511_31312, F511_24740, F511_37916, F511_05936, F511_21400, F511_07164, F511_38744, F511_10690, F511_09655, F511_05809, F511_31687, F511_38717, F511_07470,
F511_03683, F511_12758, F511_32053, F511_34700, F511_38094, F511_04767, F511_02338, F511_11039, F511_23080, F511_11801, F511_43163, F511_36690, F511_26147, F511_14818, F511_40150, F511_44089, F511_21013, F511_33168, F511_14420, F511_09550, F511_28931, F511_38423, F511_05706, F511_13551, F511_26333,
F511_04609, F511_37550, F511_10621, F511_41335, F511_23156, F511_13332, F511_12937, F511_29040, F511_36748, F511_31427, F511_27052, F511_06528, F511_24951, F511_41356, F511_09326, F511_22022, F511_19033, F511_41269, F511_44567, F511_00725, F511_18760, F511_27054, F511_00954, F511_19416, F511_18583,
F511_16441, F511_07051, F511_13457, F511_05154, F511_12533, F511_25334, F511_04457, F511_36301, F511_03808, F511_15799, F511_17562, F511_18271, F511_06723, F511_28995, F511_25905, F511_07697, F511_45340, F511_10750, F511_10889, F511_38325, F511_11436, F511_21033, F511_10322, F511_34205, F511_30854,
F511_40740, F511_02771, F511_45403, F511_05169, F511_15238, F511_42733, F511_26815, F511_27012, F511_25101, F511_33792, F511_05451, F511_27435, F511_11153, F511_17707, F511_18089, F511_21513, F511_16240, F511_43948, F511_06118, F511_39594, F511_13351, F511_06771, F511_03123, F511_05907, F511_16714,
F511_07153, F511_32170, F511_25169, F511_10664, F511_05431, F511_11193, F511_43551, F511_42335, F511_02471, F511_21436, F511_31174, F511_08472, F511_25491, F511_40035, F511_11435, F511_01033, F511_35770, F511_00269, F511_23611, F511_47069, F511_19904, F511_19015, F511_30015, F511_45211, F511_19991,
F511_19620, F511_32202, F511_10700, F511_35502, F511_23258, F511_18835, F511_37486, F511_03789, F511_37741
